# Novobiocin biosynthesis - Parageobacillus sp. KH3-4
KEGG pathway parg00401
Organism: Parageobacillus sp. KH3-4 (Prokaryotes > Bacteria > Bacilli > Parageobacillus)
Projected from a reference pathway through KEGG orthologs, so not all of it need apply to this organism.
Class: Metabolism > Biosynthesis of other secondary metabolites

## Reactions
  L-Tyrosine <=> 3-(4-Hydroxyphenyl)pyruvate. L-Tyrosine + 2-Oxoglutarate <=> 3-(4-Hydroxyphenyl)pyruvate + L-Glutamate (R00734, EC 2.6.1.1, 2.6.1.9). Catalysed by aspartate aminotransferase: aspB (PspKH34_13390); histidinol-phosphate aminotransferase: hisC (PspKH34_13130).
  Prephenate => 3-(4-Hydroxyphenyl)pyruvate. Prephenate + NAD+ <=> 3-(4-Hydroxyphenyl)pyruvate + CO2 + NADH + H+ (R01728, EC 1.3.1.12). Catalysed by prephenate dehydrogenase: tyrA (PspKH34_13140).
